# Biotin metabolism - Methylobacterium nodulans
KEGG pathway mno00780
Organism: Methylobacterium nodulans (Prokaryotes > Bacteria > Alphaproteobacteria > Methylobacterium)
Derived from the reference map by orthology, which does not show that the pathway is active here.
Class: Metabolism > Metabolism of cofactors and vitamins

Biotin (vitamin H or vitamin B7) is the essential cofactor of biotin-dependent carboxylases, such as pyruvate carboxylase and acetyl-CoA carboxylase. Mammals cannot synthesize biotin, while in bacteria, fungi, and plants it is synthesized from pimelate thioester through different pathways. In E. coli and many organisms, pimelate thioester is derived from malonyl-ACP. The pathway starts with the methylation to malonyl-ACP methyl ester, followed by the fatty acid chain elongation cycle to form pimeloyl-ACP methyl ester, which is then demethylated to form pimeloyl-ACP. Pimeloyl-ACP is converted to biotin through the final four steps in the biotin bicyclic ring assembly, which are conserved among biotin-producing organisms. In B. subtilis, biotin is derived from pimeloyl-ACP formed by oxidative cleavage of long-chain acyl-ACPs. Some bacteria synthesize biotin from pimeloyl-CoA derived from pimelate. Biotin is covalently attached to biotin-dependent carboxylase by biotin protein ligase, also known as holocarboxylase synthase in mammals, to form an active holocarboxylase. After degradation of the biotinylated carboxylase into biocytin, it is further degraded by biotinidase to release free biotin, which is recycled in holocarboxylase synthesis. Biotin is catabolized by beta-oxidation of the valeric acid side chain or oxidation of sulfur in the heterocyclic ring.

## Biotin biosynthesis, pimeloyl-ACP/CoA => biotin (module M00123, complete in this genome)
1. Pimeloyl-[acyl-carrier protein] => 8-Amino-7-oxononanoate. Pimeloyl-[acyl-carrier protein] + L-Alanine <=> 8-Amino-7-oxononanoate + Acyl-carrier protein + CO2 (R10124, EC 2.3.1.47). Catalysed by 8-amino-7-oxononanoate synthase: Mnod_1944, Mnod_6357.
2. New starting compound: Pimeloyl-CoA => 8-Amino-7-oxononanoate. Pimeloyl-CoA + L-Alanine <=> 8-Amino-7-oxononanoate + CoA + CO2 (R03210, EC 2.3.1.47). Catalysed by 8-amino-7-oxononanoate synthase: Mnod_1944, Mnod_6357.
3. 8-Amino-7-oxononanoate => 7,8-Diaminononanoate. S-Adenosyl-L-methionine + 8-Amino-7-oxononanoate <=> S-Adenosyl-4-methylthio-2-oxobutanoate + 7,8-Diaminononanoate (R03231, EC 2.6.1.62). Catalysed by adenosylmethionine---8-amino-7-oxononanoate aminotransferase: Mnod_6359.
4. 7,8-Diaminononanoate => Dethiobiotin. ATP + 7,8-Diaminononanoate + CO2 <=> ADP + Orthophosphate + Dethiobiotin (R03182, EC 6.3.3.3). Catalysed by dethiobiotin synthetase: Mnod_6356.
5. Dethiobiotin => Biotin. Dethiobiotin + Sulfur donor + 2 S-Adenosyl-L-methionine + 2 e- + 2 H+ <=> Biotin + 2 L-Methionine + 2 5'-Deoxyadenosine (R01078, EC 2.8.1.6). Catalysed by biotin synthase: Mnod_6069.

## Pimeloyl-ACP biosynthesis, BioC-BioH pathway, malonyl-ACP => pimeloyl-ACP (module M00572, partly present)
1. Malonyl-[acyl-carrier protein] => Malonyl-[acp] methyl ester. Reaction R09543. No gene is listed for this step.
2. Malonyl-[acp] methyl ester => 3-Ketoglutaryl-[acp] methyl ester. Malonyl-[acp] methyl ester + Malonyl-[acyl-carrier protein] <=> 3-Ketoglutaryl-[acp] methyl ester + CO2 + Acyl-carrier protein (R10115, EC 2.3.1.179, 2.3.1.41). Catalysed by 3-oxoacyl-[acyl-carrier-protein] synthase I: Mnod_0383; 3-oxoacyl-[acyl-carrier-protein] synthase II: Mnod_1865, Mnod_1866, Mnod_2784, Mnod_8536.
3. 3-Ketoglutaryl-[acp] methyl ester => 3-Hydroxyglutaryl-[acp] methyl ester. 3-Ketoglutaryl-[acp] methyl ester + NADPH + H+ <=> 3-Hydroxyglutaryl-[acp] methyl ester + NADP+ (R10116, EC 1.1.1.100). Catalysed by 3-oxoacyl-[acyl-carrier protein] reductase: Mnod_1050, Mnod_1864, Mnod_2786, Mnod_3752, Mnod_6725, Mnod_7299, Mnod_8559.
4. 3-Hydroxyglutaryl-[acp] methyl ester => Enoylglutaryl-[acp] methyl ester. 3-Hydroxyglutaryl-[acp] methyl ester <=> Enoylglutaryl-[acp] methyl ester + H2O (R10117, EC 4.2.1.59). Catalysed by 3-hydroxyacyl-[acyl-carrier-protein] dehydratase: Mnod_1529, Mnod_1867.
5. Enoylglutaryl-[acp] methyl ester => Glutaryl-[acp] methyl ester. Enoylglutaryl-[acp] methyl ester + NADPH + H+ <=> Glutaryl-[acp] methyl ester + NADP+ (R10118, EC 1.3.1.10). Catalysed by enoyl-[acyl-carrier protein] reductase I: Mnod_0384, Mnod_0682, Mnod_6912.
6. Glutaryl-[acp] methyl ester => 3-Ketopimeloyl-[acp] methyl ester. Glutaryl-[acp] methyl ester + Malonyl-[acyl-carrier protein] <=> 3-Ketopimeloyl-[acp] methyl ester + CO2 + Acyl-carrier protein (R10119, EC 2.3.1.179, 2.3.1.41). Catalysed by 3-oxoacyl-[acyl-carrier-protein] synthase I: Mnod_0383; 3-oxoacyl-[acyl-carrier-protein] synthase II: Mnod_1865, Mnod_1866, Mnod_2784, Mnod_8536.
7. 3-Ketopimeloyl-[acp] methyl ester => 3-Hydroxypimeloyl-[acp] methyl ester. 3-Ketopimeloyl-[acp] methyl ester + NADPH + H+ <=> 3-Hydroxypimeloyl-[acp] methyl ester + NADP+ (R10120, EC 1.1.1.100). Catalysed by 3-oxoacyl-[acyl-carrier protein] reductase: Mnod_1050, Mnod_1864, Mnod_2786, Mnod_3752, Mnod_6725, Mnod_7299, Mnod_8559.
8. 3-Hydroxypimeloyl-[acp] methyl ester => Enoylpimeloyl-[acp] methyl ester. 3-Hydroxypimeloyl-[acp] methyl ester <=> Enoylpimeloyl-[acp] methyl ester + H2O (R10121, EC 4.2.1.59). Catalysed by 3-hydroxyacyl-[acyl-carrier-protein] dehydratase: Mnod_1529, Mnod_1867.
9. Enoylpimeloyl-[acp] methyl ester => Pimeloyl-[acyl-carrier protein] methyl ester. Enoylpimeloyl-[acp] methyl ester + NADPH + H+ <=> Pimeloyl-[acyl-carrier protein] methyl ester + NADP+ (R10122, EC 1.3.1.10). Catalysed by enoyl-[acyl-carrier protein] reductase I: Mnod_0384, Mnod_0682, Mnod_6912.
10. Pimeloyl-[acyl-carrier protein] methyl ester => Pimeloyl-[acyl-carrier protein]. Reaction R09725. No gene is listed for this step.

## Further reactions
8-Amino-7-(carboxyamino)nonanoate => Dethiobiotin. 8-Amino-7-(carboxyamino)nonanoate + ATP <=> Dethiobiotin + ADP + Orthophosphate (R12934, EC 6.3.3.3). Catalysed by dethiobiotin synthetase: Mnod_6356.
Biotin => Biotinyl-5'-AMP. ATP + Biotin <=> Diphosphate + Biotinyl-5'-AMP (R01074, EC 6.3.4.15). Catalysed by BirA family transcriptional regulator, biotin operon repressor / biotin---[acetyl-CoA-carboxylase] ligase: Mnod_4140.
Biotinyl-5'-AMP => Holo-[carboxylase]. Biotinyl-5'-AMP + Apo-[carboxylase] <=> AMP + Holo-[carboxylase] (R05145, EC 6.3.4.15). Catalysed by BirA family transcriptional regulator, biotin operon repressor / biotin---[acetyl-CoA-carboxylase] ligase: Mnod_4140.
Biotin sulfoxide => Biotin. Biotin sulfoxide + NADPH + H+ <=> Biotin + NADP+ + H2O (R10127, EC 1.-.-.-). Catalysed by biotin/methionine sulfoxide reductase: Mnod_7853.

## Compounds on the reference map, across all species
L-Lysine; Urea; Biotin; 7,8-Diaminononanoate; Pimeloyl-CoA; 8-Amino-7-oxononanoate; Malonyl-[acyl-carrier protein]; Biotinyl-CoA; Dethiobiotin; Pimelate; Biocytin; Biotinyl-5'-AMP; Holo-[carboxylase]; Malonyl-[acp] methyl ester; Pimeloyl-[acyl-carrier protein]; Pimeloyl-[acyl-carrier protein] methyl ester; 3-Ketoglutaryl-[acp] methyl ester; 3-Hydroxyglutaryl-[acp] methyl ester; Enoylglutaryl-[acp] methyl ester; Glutaryl-[acp] methyl ester; 3-Ketopimeloyl-[acp] methyl ester; 3-Hydroxypimeloyl-[acp] methyl ester; Enoylpimeloyl-[acp] methyl ester; Bisnorbiotin; Tetranorbiotin; Biotin sulfoxide; Biotin sulfone; Long-chain acyl-[acyl-carrier protein]; 8-Amino-7-(carboxyamino)nonanoate

## Modules complete in this genome
Biotin biosynthesis, pimeloyl-ACP/CoA => biotin (M00123)

## Related pathways
Fatty acid biosynthesis; Lysine degradation
